Regulon: LOC106336934 targets (part 2 of 2)
Species: Brassica oleracea
Database: PlantRegMap
Product: MADS-box protein SOC1
Method: promoter motif matches that lie in conserved elements or pass the FunTFBS conservation filter

Targets with a motif in a conserved element, continued:
LOC106344961 LOC106313547 LOC106295759 LOC106307230 LOC106335730 LOC106301394 LOC106335247 LOC106333331 LOC106313815 LOC106323625 LOC106344487 LOC106333106 LOC106343112 LOC106334213 LOC106297102 LOC106304314 LOC106319119 LOC106335235 LOC106314937 LOC106294993 LOC106312638 LOC106341876 LOC106337872 LOC106323014 LOC106325697
LOC106336880 LOC106343004 LOC106333306 LOC106313038 LOC106301949 LOC106320661 LOC106320206 LOC106339643 LOC106295187 LOC106342655 LOC106304960 LOC106312646 LOC106325540 LOC106307893 LOC106303760 LOC106323258 LOC106344700 LOC106344838 LOC106310330 LOC106310551 LOC106312568 LOC106326098 LOC106334682 LOC106333742 LOC106313722
LOC106313819 LOC106305453 LOC106312439 LOC106327474 LOC106310771 LOC106296039 LOC106300351 LOC106332740 LOC106335963 LOC106307166 LOC106299888 LOC106296152 LOC106319359 LOC106310504 LOC106322747 LOC106327792 LOC106331389 LOC106335896 LOC106300152 LOC106335405 LOC106318472 LOC106336717 LOC106331904 LOC106337290 LOC106311842
LOC106295592 LOC106318490 LOC106301310 LOC106295143 LOC106301372 LOC106319063 LOC106342809 LOC106326908 LOC106317405 LOC106318676 LOC106328132 LOC106319899 LOC106300488 LOC106333185 LOC106296252 LOC106318886 LOC106325198 LOC106337295 LOC106328620 LOC106306044 LOC106324920 LOC106299886 LOC106327707 LOC106318052 LOC106299984
LOC106322919 LOC106319761 LOC106318625 LOC106324902 LOC106320425 LOC106294078 LOC106302212 LOC106326086 LOC106336940 LOC106293703 LOC106300993 LOC106301488 LOC106313838 LOC106341144 LOC106299889 LOC106320284 LOC106329317 LOC106334624 LOC106342785 LOC106311148 LOC106295347 LOC106302272 LOC106303193 LOC106317927 LOC106307190
LOC106331511 LOC106307838 LOC106301202 LOC106342465 LOC106335175 LOC106299251 LOC106325833 LOC106335214 LOC106303550 LOC106341560 LOC106294509 LOC106326125 LOC106332610 LOC106333869 LOC106316904 LOC106300241 LOC106296644 LOC106335824 LOC106335846 LOC106311155 LOC106298365 LOC106314938 LOC106333560 LOC106296647 LOC106294067
LOC106309753 LOC106341899 LOC106302245 LOC106339030 LOC106320865 LOC106329119 LOC106300275 LOC106324699 LOC106312686 LOC106318100 LOC106305771 LOC106314697 LOC106303653 LOC106322607 LOC106305785 LOC106316828 LOC106337084 LOC106307265 LOC106321060 LOC106327383 LOC106340200 orf161 LOC106320091 LOC106325611 LOC106328365
LOC106297175 LOC106295726 LOC106319537 LOC106324653 LOC106307227 LOC106320817 LOC106292948 LOC106320163 LOC106343509 LOC106331556 LOC106315689 LOC106325101 LOC106321273 LOC106334808 LOC106295070 LOC106336206 LOC106324192 LOC106313265 LOC106335803 LOC106298486 LOC106331508 LOC106321211 LOC106336629 LOC106320784 LOC106298449
LOC106313305 LOC106343615 LOC106329434 LOC106321245 LOC106316438 LOC106306495 LOC106322435 LOC106300988 LOC106331023 LOC106297467 LOC106316569 LOC106319583 LOC106340395 LOC106299493 LOC106300992 LOC106323746 LOC106342505 LOC106328100 LOC106331516 LOC106342356 LOC106328252 LOC106336205 LOC106317114 LOC106316658 LOC106295412
LOC106312836 LOC106315939 LOC106294032 LOC106330439 LOC106326907 LOC106334476 LOC106310498 LOC106334594 LOC106335716 LOC106306931 LOC106328142 LOC106332852 LOC106343893 LOC106296167 LOC106328740 LOC106334855 LOC106303614 LOC106293336 LOC106343199 LOC106343920 LOC106325572 LOC106341888 LOC106332949 LOC106293856 LOC106324682
LOC106332645 LOC106332101 LOC106316017 LOC106325147 LOC106309720 LOC106299407 LOC106324990 LOC106313033 LOC106318478 LOC106325961 LOC106336569 LOC106329540 LOC106324726 LOC106333351 LOC106293513 LOC106301038 LOC106332888 LOC106319492 LOC106335008 LOC106327867 LOC106331333 LOC106292480 LOC106332059 LOC106329744 LOC106304018
LOC106336072 LOC106331612 LOC106309120 LOC106303991 LOC106315920 LOC106306631 LOC106311922 LOC106312090 LOC106327423 LOC106298508 LOC106318792 LOC106342821 LOC106313899 LOC106327098 LOC106303604 LOC106326105 LOC106301344 LOC106341205 LOC106314110 LOC106318684 LOC106302061 LOC106313014 LOC106342169 LOC106316175 LOC106295284
LOC106303721 LOC106307719 LOC106292557 LOC106304076 LOC106311767 LOC106292843 LOC106306963 LOC106343987 LOC106335159 LOC106319809 LOC106301039 LOC106325635 LOC106304584 LOC106327247 LOC106331590 LOC106336755 LOC106325888 LOC106317690 LOC106292942 LOC106296587 LOC106342723 TRNAI-AAU LOC106294917 LOC106326735 LOC106312277
LOC106309947 LOC106312723 LOC106329272 LOC106305815 LOC106309664 LOC106321425 LOC106307320 LOC106299525 LOC106296185 LOC106311597 LOC106333732 LOC106335080 LOC106340571 LOC106295790 TRNAH-GUG LOC106302477 LOC106319900 LOC106318290 LOC106344017 LOC106303032 LOC106300334 LOC106295326 LOC106306009 LOC106329409 LOC106299193
LOC106312921 LOC106318903 LOC106341804 LOC106295997 LOC106319385 LOC106320090 LOC106312602 LOC106298265 LOC106333030 LOC106331765 LOC106326954 LOC106336527 LOC106324405 LOC106305724 LOC106312322 LOC106332028 LOC106318568 LOC106296004 LOC106301062 LOC106322768 LOC106330034 LOC106312649 LOC106323612 LOC106334590 LOC106327106
LOC106320938 LOC106315756 LOC106319463 LOC106292900 LOC106328867 LOC106293048 LOC106306149 LOC106313065 LOC106315844 LOC106320730 LOC106319787 LOC106322934 LOC106318099 LOC106304057 LOC106294263 LOC106331771 LOC106332135 LOC106337660 LOC106317076 LOC106321032 LOC106312488 LOC106340155 LOC106331132 LOC106307995 LOC106310524
LOC106319588 LOC106342533 orf147 LOC106311687 LOC106312853 LOC106308158 LOC106302022 LOC106307883 LOC106295882 LOC106295669 LOC106311783 LOC106344034 LOC106293323 LOC106343780 LOC106339496 LOC106295668 LOC106309538 LOC106294757 LOC106315767 LOC106297658 LOC106340824 LOC106312253 LOC106309179 LOC106300852 LOC106335261
LOC106316084 LOC106313680 LOC106303311 LOC106324986 LOC106305832 LOC106292676 LOC106328728 LOC106299217 LOC106293208 LOC106327355 LOC106327278 LOC106318958 LOC106338975 LOC106321089 TRNAT-UGU LOC106306527 LOC106296106 LOC106296552 LOC106324868 LOC106301656 LOC106296905 LOC106299947 LOC106336123 LOC106339748 LOC106323229
LOC106341955 LOC106294742 LOC106301451 LOC106334904 LOC106296651 LOC106296518 LOC106311717 LOC106313466 LOC106296198 LOC106300206 LOC106334972 LOC106300145 LOC106324961 LOC106332152 LOC106300002 LOC106332636 LOC106295673 LOC106310822 LOC106328669 LOC106298212 LOC106334939 LOC106294501 LOC106296460 LOC106325668 LOC106307537
LOC106305822 LOC106324821 LOC106327338 LOC106333658 LOC106304025 LOC106335480 LOC106313054 LOC106304247 LOC106324136 LOC106335354 LOC106325575 LOC106301429 LOC106325688 LOC106327382 LOC106297984 LOC106309314 LOC106334960 LOC106334990 LOC106315678 LOC106344275 LOC106335430 LOC106319838 LOC106300885 LOC106339328 LOC106319339
LOC106329025 orf257 nad6 LOC106335239 LOC106296736 LOC106310243 LOC106334985 LOC106334759 LOC106334907 LOC106341270 LOC106307681 LOC106308015 LOC106309613 LOC106342596 LOC106313145 LOC106296707 LOC106301974 LOC106330011 LOC106300447 LOC106335465 LOC106300078 LOC106304426 LOC106328102 LOC106303494 LOC106339462
LOC106335469 LOC106336018 LOC106294463 LOC106303940 LOC106295367 LOC106296330 LOC106305251 LOC106316420 LOC106318216 LOC106300552 LOC106321256 LOC106294039 LOC106327959 LOC106301245 LOC106296122 LOC106294562 LOC106318035 LOC106318444 LOC106316109 LOC106326403 LOC106336012 LOC106339302 LOC106342580 LOC106322653 LOC106324865
LOC106324703 LOC106303670 LOC106315381 LOC106311938 LOC106306915 LOC106319666 LOC106306234 LOC106324853 LOC106338670 LOC106323955 LOC106299952 LOC106333609 LOC106326778 LOC106298902 LOC106309673 LOC106308565 LOC106295973 LOC106318369 LOC106312675 LOC106294618 LOC106317883 LOC106312157 LOC106321277 LOC106335373 LOC106296296
LOC106320332 LOC106299639 LOC106326923 LOC106312961 LOC106301155 LOC106307183 LOC106314061 LOC106312219 LOC106312842 LOC106300223 LOC106333864 LOC106343757 LOC106303325 LOC106323536 LOC106325458 LOC106343626 LOC106336883 LOC106307362 LOC106321334 LOC106322948 LOC106320311 LOC106339517 LOC106307830 LOC106322578 LOC106303301
LOC106307177 LOC106343677 LOC106300297 LOC106312616 LOC106309217 LOC106315051 LOC106317179 LOC106339356 LOC106293095 LOC106324887 LOC106343401 LOC106318660 trnE LOC106317801 LOC106328723 LOC106303647 LOC106316334 LOC106306968 trnY LOC106314787 LOC106301446 LOC106328193 LOC106336837 LOC106343517 LOC106300628
LOC106307775 LOC106341752 LOC106292766 LOC106292909 LOC106342751 LOC106297902 LOC106333126 LOC106315884 LOC106306198 LOC106296238 LOC106297025 LOC106317961 LOC106299175 LOC106340902 LOC106293418 LOC106345000 LOC106325701 LOC106317936 LOC106316809 LOC106336133 LOC106303503 LOC106316152 LOC106329805 LOC106301213 LOC106319194
LOC106331442 LOC106319002 LOC106298541 LOC106337513 LOC106294160 LOC106293454 LOC106315882 LOC106300386 LOC106312431 LOC106334963 cox3 LOC106313689 LOC106302265 LOC106313285 LOC106295945 LOC106313845 LOC106322809 LOC106324983 LOC106313212 LOC106298521 LOC106322693 LOC106334668 LOC106317786 LOC106317809 LOC106310145
LOC106329700 LOC106306493 LOC106299293 LOC106329462 LOC106293584 LOC106320255 LOC106329512 LOC106308150 LOC106300639 LOC106327484 LOC106308967 LOC106319135 LOC106343174 LOC106325340 LOC106338717 LOC106343110 LOC106293064 LOC106314080 LOC106318823 LOC106311049 LOC106340409 LOC106316591 LOC106328892 LOC106337566 LOC106301312
LOC106341994 LOC106298844 LOC106332530 LOC106307894 LOC106292246 LOC106293704 LOC106301349 LOC106325628 LOC106302182 LOC106331201 LOC106294845 LOC106343590 LOC106333193 LOC106308234 LOC106327300 LOC106336806 LOC106331370 LOC106294665 LOC106335404 LOC106313217 LOC106305154 LOC106322469 LOC106333436 LOC106312008 LOC106313255
LOC106325064 LOC106328853 LOC106305257 LOC106301627 LOC106308122 LOC106340722 LOC106318717 LOC106293548 LOC106324278 LOC106327038 LOC106318145 LOC106322930 LOC106317125 LOC106332974 LOC106299412 LOC106314366 LOC106328496 LOC106306166 LOC106293072 LOC106319858 LOC106305009 LOC106316372 LOC106316506 LOC106304016 LOC106339192
LOC106342766 LOC106299599 LOC106325792 LOC106306731 LOC106300491 LOC106306860 LOC106301161 LOC106336228 LOC106336678 LOC106315779 LOC106337399 LOC106294404 LOC106331498 LOC106325025 LOC106311410 LOC106330810 LOC106293309 LOC106304987 LOC106299992 LOC106320972 LOC106294850 LOC106311456 LOC106310854 LOC106316753 LOC106342928
LOC106312064 LOC106305469 LOC106303834 LOC106309983 LOC106335279 LOC106311390 LOC106319289 LOC106340373 LOC106300939 LOC106315949 LOC106323575 LOC106299036 LOC106318558 LOC106312147 LOC106309458 LOC106306260 LOC106294670 LOC106320980 LOC106324883 LOC106309373 LOC106339722 LOC106315544 LOC106296864 LOC106296088 LOC106307137
LOC106309621 LOC106326693 LOC106342804 LOC106343168 LOC106306429 LOC106306753 LOC106307347 LOC106329209 LOC106328910 LOC106293140 LOC106311764 LOC106297056 LOC106336433 LOC106317774 LOC106304351 LOC106328244 LOC106296520 LOC106334077 LOC106301065 LOC106335467 LOC106309493 LOC106299609 LOC106331355 LOC106298289 LOC106308247
LOC106339534 LOC106331395 LOC106328251 LOC106327371 LOC106344527 LOC106341486 LOC106312383 LOC106334838 LOC106318392 LOC106307598 LOC106306378 LOC106307486 LOC106311982 LOC106293330 LOC106310744 LOC106310131 LOC106312540 LOC106307664 LOC106341259 LOC106319108 LOC106294610 LOC106319508 LOC106299386 LOC106305868 LOC106304952
LOC106319199 LOC106326518 LOC106334347 LOC106336365 LOC106307202 LOC106322769 LOC106343903 LOC106295356 LOC106295771 LOC106308315 LOC106306454 LOC106335382 LOC106308418 LOC106302483 LOC106332429 LOC106304757 LOC106309700 LOC106307527 LOC106327330 LOC106318768 LOC106305250 LOC106328868 LOC106334999 LOC106294672 LOC106339923
LOC106307013 LOC106303638 LOC106308174 LOC106316429 LOC106336922 LOC106337475 LOC106317938 LOC106311779 LOC106327287 LOC106343328 LOC106325171 LOC106322753 LOC106334949 LOC106296786 LOC106316281 LOC106339705 LOC106318268 TRNAS-AGA LOC106320035 LOC106318726 LOC106304260 LOC106303162 LOC106330776 LOC106296538 LOC106314482
LOC106295503 LOC106298747 LOC106318783 LOC106310788 LOC106310066 LOC106318698 LOC106330788 LOC106336494 LOC106295694 LOC106333168 LOC106311526 LOC106313618 LOC106301353 LOC106336037 LOC106313188 LOC106328809 LOC106310559 LOC106294071 LOC106296843 LOC106315010 LOC106315503 LOC106309650 LOC106309256 LOC106341535 LOC106302274
LOC106296174 LOC106335474 LOC106315252 LOC106318854 LOC106304984 LOC106294391 LOC106318372 LOC106307687 LOC106329706 LOC106317861 LOC106316106 LOC106312381 LOC106342538 LOC106325862 LOC106335895 LOC106310016 LOC106342515 LOC106318072 LOC106329193 LOC106313986 LOC106316301 LOC106326117 LOC106317357 LOC106319622 LOC106334561
LOC106296993 LOC106310346 LOC106318339 LOC106319017 LOC106299659 LOC106310147 LOC106327323 LOC106306332 LOC106336540 LOC106336186 LOC106293800 LOC106333347 LOC106294887 LOC106299977 LOC106301196 LOC106327157 LOC106328239 LOC106295604 LOC106293435 LOC106318893 LOC106316254 LOC106334304 LOC106308110 LOC106322770 LOC106331513
LOC106334510 LOC106315519 LOC106326912 LOC106328513 LOC106335941 LOC106305209 LOC106295605 LOC106335600 LOC106311167 LOC106337554 LOC106326704 LOC106339167 LOC106320692 LOC106309119 LOC106327070 LOC106313908 LOC106334526 LOC106338084 LOC106302233 LOC106312323 LOC106306330 LOC106328986 LOC106295728 LOC106302153 LOC106343913
LOC106298688 LOC106328112 LOC106332192 LOC106293163 LOC106314016 LOC106342957 LOC106294897 LOC106325352 LOC106336515 LOC106332310 LOC106300184 LOC106343486 LOC106307204 LOC106318589 LOC106342991 LOC106294468 LOC106316243 LOC106339806 nad4 LOC106313207 LOC106315592 LOC106324361 LOC106303594 LOC106312258 LOC106318767
LOC106292966 LOC106294634 trnS LOC106318198 LOC106332240 LOC106294637 LOC106343318 LOC106319086 LOC106326197 LOC106298231 LOC106318828 LOC106337650 LOC106332876 LOC106336169 LOC106318049 LOC106321043 LOC106300994 LOC106328314 LOC106343666 LOC106301848 LOC106308669 LOC106337299 LOC106336509 LOC106342503 LOC106316394
LOC106315344 LOC106326079 LOC106327726 LOC106330390 LOC106306128 LOC106307413 LOC106317837 LOC106301178 LOC106313375 LOC106341229 LOC106309266 LOC106300541 LOC106310093 LOC106328117 LOC106334501 LOC106319167 LOC106332520 LOC106318008 LOC106330001 LOC106340045 LOC106300116 LOC106313334 LOC106336016 LOC106295763 LOC106301056
LOC106314565 LOC106328326 LOC106328103 LOC106300067 LOC106312317 LOC106343562 LOC106322971 LOC106296811 LOC106324264 LOC106313372 LOC106300665 LOC106320713 LOC106319410 LOC106308236 LOC106343188 LOC106325867 LOC106305925 LOC106306754 LOC106301948 LOC106310120 LOC106343239 LOC106307274 LOC106300203 LOC106300077 LOC106302328
LOC106325386 LOC106312472 LOC106299368 LOC106336029 LOC106343118 LOC106327320 LOC106295513 LOC106339374 LOC106323237 LOC106292698 LOC106327994 LOC106327544 LOC106341826 LOC106336095 LOC106344647 LOC106319139 LOC106316140 LOC106310512 LOC106326384 LOC106334740 LOC106312727 LOC106310970 LOC106301657 LOC106324341 LOC106319318
LOC106300042 LOC106303658 LOC106300266 LOC106326394 LOC106310649 LOC106305741 LOC106322579 LOC106312797 LOC106327924 LOC106335323 LOC106342755 LOC106339957 LOC106328594 LOC106312995 LOC106328432 LOC106326263 LOC106325456 LOC106297016 LOC106306017 LOC106295447 LOC106304773 LOC106296867 LOC106319171 LOC106309712 LOC106307040
LOC106342129 LOC106318896 LOC106344381 LOC106326523 LOC106340781 LOC106342847 LOC106298284 LOC106312878 LOC106329069 LOC106323145 LOC106315507 LOC106310869 LOC106340549 LOC106298737 LOC106319181 LOC106319387 LOC106310745 LOC106327999 LOC106309665 LOC106336505 LOC106292972 LOC106305083 LOC106319130 LOC106300164 LOC106335875
LOC106327339 LOC106330000 LOC106295492 LOC106319256 LOC106319115 LOC106307226 LOC106340888 LOC106336340 LOC106304413 LOC106294328 LOC106322502 LOC106337781 LOC106314846 LOC106334716 LOC106333959 LOC106319679 LOC106332317 LOC106319597 LOC106315306 LOC106307908 LOC106299073 LOC106343498 LOC106328500 LOC106302059 LOC106314603
LOC106313913 LOC106305172 LOC106329448 LOC106327412 LOC106340612 LOC106339844 LOC106301367 LOC106320460 LOC106322944 LOC106301613 LOC106310110 LOC106324646 LOC106294662 LOC106306694 LOC106325205 LOC106306484 LOC106312131 LOC106321208 LOC106342764 LOC106316130 LOC106342974 LOC106318383 LOC106312519 LOC106343466 TRNAP-AGG
LOC106299191 LOC106327413 LOC106306535 LOC106298695 LOC106333355 LOC106311682 LOC106324770 LOC106294872 LOC106335897 LOC106336991 LOC106318316 LOC106335121 LOC106299590 LOC106311460 LOC106339213 LOC106306584 LOC106343822 LOC106293910 LOC106310103 LOC106319762 LOC106298195 LOC106312667 LOC106336674 LOC106323049 LOC106334625
LOC106294578 LOC106325374 LOC106302326 LOC106312991 LOC106318780 LOC106311812 LOC106322738 LOC106306418 LOC106304211 LOC106325096 LOC106312832 LOC106327520 LOC106315960 LOC106304582 LOC106325843 LOC106317449 LOC106327184 LOC106340577 LOC106304192 LOC106309816 LOC106295248 LOC106341282 LOC106297321 LOC106334429 LOC106341927
LOC106334502 LOC106334821 LOC106333137 LOC106312639 LOC106318283 LOC106344096 LOC106326228 LOC106325316 LOC106322820 LOC106327194 LOC106336342 LOC106341992 LOC106318195 LOC106311076 LOC106335316 LOC106311480 LOC106309490 LOC106326953 LOC106319087 LOC106310446 LOC106337737 LOC106313237 LOC106305435 LOC106320937 LOC106316616
LOC106323400 LOC106300099 LOC106326805 LOC106293638 LOC106340500 LOC106292178 LOC106328702 LOC106300724 LOC106292722 LOC106303842 LOC106323810 LOC106295011 LOC106301841 LOC106307231 LOC106299993 LOC106319363 LOC106312179 LOC106312526 LOC106311639 LOC106304280 LOC106313024 LOC106300653 LOC106334424 LOC106335998 LOC106332374
LOC106323066 LOC106310270 LOC106315485 LOC106314039 LOC106341601 LOC106341749 LOC106318227 LOC106310682 LOC106313119 LOC106318048 LOC106336901 LOC106323149 LOC106334671 LOC106296308 orf123 LOC106301685 LOC106308280 LOC106323319 LOC106333234 LOC106335815 LOC106313685 LOC106332626 LOC106341212 LOC106343062 LOC106316459
LOC106309581 LOC106313184 LOC106339740 LOC106298148 LOC106312175 LOC106328005 LOC106313308 LOC106336577 LOC106342431 LOC106325357 LOC106340204 LOC106317965 LOC106327652 LOC106306839 LOC106342514 LOC106301279 LOC106295844 LOC106334841 LOC106321975 LOC106338465 LOC106303794 LOC106308941 LOC106333323 LOC106341305 LOC106319907
LOC106307974 LOC106328739 LOC106298412 LOC106335251 LOC106334854 LOC106336493 LOC106342581 LOC106339431 LOC106297613 TRNAR-UCG LOC106332511 LOC106339156 LOC106301854 LOC106333008 LOC106293018 LOC106334628 LOC106318762 LOC106313492 LOC106296688 LOC106326444 LOC106341562 LOC106296715 LOC106328971 LOC106295836 LOC106306885
LOC106295631 LOC106335416 LOC106325586 TRNAT-CGU LOC106331502 LOC106320798 LOC106294608 LOC106335560 LOC106334772 LOC106331531 LOC106300800 LOC106300798 LOC106296570 LOC106327804 LOC106328535 LOC106324433 LOC106320204 LOC106298872 LOC106295010 LOC106336019 LOC106344982 LOC106295178 LOC106316557 LOC106325645 LOC106313714
LOC106295044 LOC106321077 LOC106318428 LOC106327080 LOC106341066 LOC106313787 LOC106325000 LOC106325040 LOC106312802 LOC106295023 LOC106337097 LOC106309227 LOC106299109 LOC106336843 LOC106317855 LOC106319524 LOC106335602 LOC106306300 LOC106318951 LOC106334910 LOC106313788 LOC106302082 TRNAV-CAC LOC106332490 LOC106301807
LOC106311809 LOC106302017 LOC106309236 LOC106312578 LOC106311162 LOC106329017 LOC106315461 LOC106334514 LOC106293814 LOC106331936 LOC106315931 LOC106320208 LOC106329936 LOC106296971 LOC106303641 LOC106324386 LOC106305899 LOC106343267 LOC106315806 LOC106330209 LOC106312829 LOC106331885 LOC106298921 LOC106308154 LOC106314163
LOC106310667 LOC106334846 LOC106328309 LOC106319394 LOC106335229 LOC106327794 LOC106309917 LOC106339583 LOC106311353 LOC106314944 nad3 LOC106318786 LOC106295754 LOC106293213 LOC106309587 LOC106294281 LOC106324530 LOC106308746 LOC106342927 LOC106306668 LOC106333441 LOC106300604 LOC106338968 LOC106295040 LOC106325899
LOC106343782 LOC106315094 LOC106317253 LOC106292625 LOC106296734 LOC106312238 LOC106294619 LOC106327372 LOC106300867 LOC106305091 LOC106343108 LOC106312497 LOC106322712 LOC106325254 LOC106342679 LOC106334966 LOC106312561 LOC106304586 LOC106301159 LOC106325685 LOC106304219 LOC106318626 LOC106316492 LOC106292870 LOC106332627
LOC106341742 LOC106307692 LOC106319075 LOC106335440 LOC106334973 LOC106311347 LOC106335554 LOC106315526 LOC106319088 LOC106324952 LOC106305442 LOC106329709 LOC106292800 LOC106336695 LOC106296718 LOC106296668 LOC106325498 LOC106325448 LOC106316352 LOC106296598 LOC106334729 LOC106307416 LOC106306121 LOC106325796 LOC106312707
LOC106343489 LOC106323743 LOC106327669 LOC106313048 LOC106304829 LOC106322676 LOC106336939 LOC106296851 LOC106319301 LOC106317298 LOC106312248 LOC106336136 LOC106319031 LOC106316826 LOC106316284 LOC106303726 LOC106310245 LOC106334006 LOC106341663 LOC106293222 LOC106311412 LOC106317103 LOC106342686 LOC106312409 LOC106304394
LOC106296629 LOC106331588 LOC106336583 LOC106329753 LOC106319345 LOC106320243 LOC106331620 LOC106315531 LOC106314441 LOC106339590 LOC106343047 LOC106326340 LOC106317839 LOC106344070 LOC106343733 LOC106310014 LOC106336409 LOC106326870 LOC106337259 LOC106317811 LOC106332293 LOC106322740 LOC106320334 LOC106295690 LOC106339449
LOC106299284 LOC106300357 LOC106294134 LOC106328666 LOC106340937 LOC106313779 LOC106310130 LOC106337741 LOC106310051 LOC106301260 LOC106296599 LOC106312211 LOC106344158 LOC106319703 LOC106317059 LOC106326842 LOC106314577 LOC106315770 LOC106318176 LOC106302031 LOC106300528 LOC106328805 LOC106313206 LOC106299022 LOC106315429
LOC106305299 LOC106342300 LOC106332965 LOC106343650 LOC106323961 LOC106332751 LOC106317639 LOC106305011 LOC106335692 LOC106300472 LOC106297876 LOC106306588 LOC106299296 LOC106311994 LOC106326820 LOC106312414 LOC106317869 LOC106312316 LOC106329659 LOC106315218 LOC106327643 LOC106318739 TRNAL-CAG LOC106301963 LOC106294074
LOC106300538 LOC106320874 LOC106319080 LOC106319581 LOC106332466 LOC106334564 LOC106331349 LOC106335613 LOC106309655 LOC106317643 LOC106339551 trnN LOC106323939 LOC106316880 LOC106298561 LOC106332721 LOC106324576 LOC106308985 LOC106332306 LOC106320814 LOC106313780 LOC106325624 LOC106318603 LOC106301427 LOC106331570
LOC106306470 LOC106304936 LOC106332631 LOC106306933 LOC106340592 LOC106311815 LOC106322555 LOC106313882 LOC106306174 LOC106326065 LOC106292929 LOC106314262 LOC106295383 LOC106328184 LOC106327389 LOC106332350 LOC106322718 LOC106343658 LOC106336873 LOC106325366 LOC106295624 LOC106298704 LOC106325853 LOC106327309 LOC106304412
LOC106342631 LOC106318157 LOC106302268 LOC106293536 LOC106342904 LOC106332515 LOC106311898 LOC106342270 LOC106307186 LOC106309952 LOC106300281 LOC106312255 LOC106295120 LOC106328595 LOC106296634 LOC106301243 LOC106307873 LOC106311712 LOC106334908 LOC106293421 LOC106296398 LOC106305057 LOC106305735 LOC106335501 LOC106314331
LOC106311643 LOC106305430 LOC106294838 LOC106342857 LOC106292466 LOC106312033 LOC106324561 LOC106301211 LOC106341018 LOC106339209 LOC106333226 LOC106328838 LOC106312564 LOC106327630 LOC106300359 LOC106328741 LOC106309812 LOC106309671 LOC106344895 LOC106328140 cox1 LOC106293783 LOC106312653 orf105 LOC106299819
LOC106339518 LOC106312914 LOC106297047 LOC106306059 LOC106310036 LOC106344163 LOC106313159 LOC106328880 LOC106296687 LOC106320971 LOC106333485 LOC106310125 LOC106331338 TRNAA-AGC LOC106298509 LOC106298536 LOC106298155 LOC106343500 LOC106334786 LOC106340466 LOC106327392 LOC106303506 LOC106307232 LOC106300053 LOC106340313
LOC106332959 LOC106335475 LOC106310816 LOC106312102 LOC106343572 LOC106339989 LOC106330943 LOC106319771 LOC106296849 LOC106299377 LOC106342400 LOC106326167 LOC106308889 LOC106323122 LOC106340701 LOC106343310 LOC106309910 LOC106296914 LOC106294860 LOC106333028 LOC106307418 LOC106343263 LOC106317367 LOC106319105 LOC106333360
LOC106345008 LOC106336023 LOC106336858 LOC106340575 LOC106334415 LOC106329305 LOC106315851 LOC106337795 orf109 LOC106293052 LOC106310838 LOC106340164 LOC106313245 LOC106292695 LOC106329157 LOC106336952 LOC106303848 LOC106337349 LOC106328721 LOC106306780 LOC106308292 LOC106311123 LOC106327356 LOC106325825 LOC106327221
LOC106335098 LOC106306735 LOC106342961 LOC106342232 LOC106318846 LOC106337813 LOC106319760 LOC106311840 LOC106335794 LOC106307841 LOC106292580 LOC106304375 LOC106327852 LOC106329373 LOC106336421 LOC106312637 LOC106304625 LOC106305697 LOC106300576 LOC106314940 LOC106294751 LOC106335728 LOC106306422 LOC106319591 LOC106305366
LOC106307020 LOC106307958 LOC106299909 LOC106296521 LOC106335392 LOC106311873 LOC106298207 LOC106313749 LOC106333384 LOC106319008 LOC106317884 LOC106292880 LOC106325620 LOC106327139 LOC106301175 LOC106328242 LOC106321156 LOC106307526 LOC106325049 LOC106312581 LOC106329049 LOC106305229 LOC106331490 LOC106317925 LOC106315384
LOC106340885 LOC106293363 LOC106328825 LOC106328841 LOC106315302 LOC106301559 orf266 LOC106296000 LOC106331688 LOC106310995 LOC106307261 LOC106302066 LOC106298579 LOC106334593 LOC106310074 LOC106299523 LOC106323245 LOC106342839 LOC106339887 LOC106334499 LOC106324719 LOC106310059 LOC106321325 LOC106320209 LOC106332686
LOC106311121 LOC106298540 LOC106306689 LOC106324855 LOC106317088 LOC106331871 LOC106339553 LOC106306745 LOC106312397 LOC106334322 LOC106327074 LOC106316722 trnP LOC106319336 LOC106297522 LOC106321354 LOC106292474 LOC106343456 LOC106326358 LOC106341902 LOC106309622 LOC106306462 LOC106341607 LOC106319346 LOC106338481
LOC106318806 LOC106328840 LOC106331660 LOC106322757 LOC106330311 LOC106299151 LOC106310959 LOC106298639 LOC106309825 LOC106303918 LOC106318385 LOC106295712 LOC106294980 LOC106309718 LOC106324679 LOC106336829 LOC106310514 LOC106328009 LOC106317439 LOC106308651 LOC106318061 LOC106316526 LOC106327969 LOC106329550 LOC106306703
LOC106318276 LOC106318448 LOC106306026 LOC106299287 LOC106294344 LOC106339678 LOC106319502 LOC106303802 LOC106318925 LOC106331241 LOC106319151 LOC106317202 LOC106295768 LOC106313910 LOC106293984 LOC106322478 LOC106342907 LOC106331932 LOC106340176 LOC106334859 LOC106337496 LOC106295972 LOC106310345 LOC106319034 LOC106315774
LOC106303832 LOC106296303 LOC106301184 LOC106309519 LOC106305772 LOC106306577 LOC106308911 LOC106331271 LOC106312877 LOC106328293 LOC106342556 LOC106299945 TRNAP-UGG LOC106306486 LOC106293347 LOC106315370 LOC106319053 LOC106334790 LOC106315919 LOC106306713 LOC106299538 LOC106331288 LOC106322876 LOC106344111 LOC106335611
LOC106332206 LOC106343580 LOC106309534 LOC106328736 LOC106293774 LOC106308000 LOC106325382 LOC106314714 LOC106331484 LOC106335370 LOC106340629 LOC106316407 LOC106296645 LOC106307479 LOC106314960 LOC106313765 LOC106340485 LOC106329938 LOC106328672 LOC106312788 LOC106308713 LOC106310735 LOC106339846 LOC106296079 LOC106333597
LOC106329527 LOC106331981 LOC106332577 LOC106315473 LOC106312353 LOC106295176 LOC106332800 LOC106295184 LOC106339890 LOC106319093 LOC106337599 LOC106310780 LOC106332106 LOC106319710 LOC106296377 LOC106292905 LOC106318844 LOC106309374 LOC106335869 LOC106316332 LOC106303382 LOC106328350 LOC106335291 LOC106305888 LOC106313256
LOC106322862 LOC106311937 LOC106342931 LOC106316330 LOC106343104 LOC106295409 LOC106293726 LOC106300651 LOC106296641 LOC106328127 LOC106327144 LOC106343173 LOC106339701 LOC106339955 LOC106306290 LOC106305957 LOC106334215 LOC106318344 LOC106334787 LOC106305992 LOC106340057 LOC106301576 LOC106337100 LOC106306973 LOC106313570
LOC106335984 LOC106336775 LOC106342976 LOC106335529 LOC106307184 LOC106300884 LOC106312501 LOC106312262 LOC106318550 LOC106295925 LOC106299154 LOC106344679 LOC106310362 LOC106320403 LOC106320084 LOC106331689 LOC106340402 LOC106332283 LOC106322812 LOC106299881 LOC106320911 LOC106319311 LOC106342076 LOC106332270 LOC106316074
LOC106329560 LOC106300878 LOC106319860 LOC106293212 LOC106301882 LOC106307823 LOC106313536 LOC106336415 LOC106326131 LOC106340810 LOC106340516 LOC106306571 LOC106344232 LOC106293503 LOC106326433 LOC106304631 LOC106316147 LOC106325500 LOC106329414 LOC106304073 LOC106318457 LOC106318480 LOC106328528 LOC106312118 LOC106298380
LOC106298430 LOC106303711 LOC106292792 LOC106299472 LOC106328939 LOC106322659 LOC106336595 LOC106341490 LOC106306467 LOC106336841 LOC106295703 LOC106341345 LOC106310349 LOC106340393 LOC106334447 LOC106304858 LOC106312201 LOC106321062 LOC106293920 LOC106335997 LOC106319249 LOC106305966 LOC106316572 LOC106318460 LOC106326024
LOC106335679 LOC106342329 LOC106310651 LOC106343668 LOC106322522 LOC106301023 LOC106339058 LOC106331719 LOC106308423 LOC106328719 LOC106335087 LOC106299821 LOC106313900 LOC106299474 LOC106310996 LOC106317714 LOC106297774 LOC106293274 LOC106293494 LOC106302041 LOC106334704 LOC106324446 LOC106313287 LOC106292745 LOC106294061
LOC106310935 LOC106316566 LOC106296838 LOC106315514 LOC106316925 LOC106318834 LOC106331306 LOC106342338 LOC106335831 LOC106344088 LOC106325383 LOC106312724 LOC106296974 LOC106325384 LOC106312624 LOC106301517 LOC106335240 LOC106301584 LOC106339389 LOC106342463 LOC106332021 LOC106305932 LOC106333453 LOC106323909 LOC106320169
LOC106315821 LOC106330947 LOC106333188 LOC106342905 LOC106309546 LOC106315893 LOC106316682 LOC106313092 LOC106314995 LOC106340760 LOC106301792 LOC106294100 LOC106310947 LOC106332780 LOC106315782 LOC106307325 LOC106306308 LOC106331053 LOC106294828 LOC106296132 LOC106317131 LOC106312662 LOC106319156 LOC106292456 LOC106303857
LOC106300378 LOC106309871 LOC106336628 LOC106308160 LOC106303603 LOC106327975 LOC106320976 LOC106337200 LOC106318758 LOC106343166 LOC106327574 LOC106293085 LOC106292962 LOC106317097 LOC106317396 LOC106342326 LOC106298274 LOC106306710 LOC106312940 LOC106342480 LOC106318533 LOC106293715 LOC106319596 LOC106343819 LOC106294261
LOC106305802 LOC106343018 LOC106328338 LOC106300448 LOC106339657 LOC106298636 LOC106319014 LOC106317984 LOC106329549 LOC106327614 LOC106306322 LOC106297192 LOC106332011 LOC106317349 LOC106313311 LOC106336872 LOC106343408 LOC106298790 LOC106327215 LOC106317905 LOC106330297 LOC106337296 LOC106326611 LOC106311498 LOC106312113
LOC106340534 LOC106339536 LOC106317865 LOC106310126 LOC106310418 LOC106306468 LOC106319275 LOC106305040 LOC106299990 LOC106310496 LOC106322836 LOC106301489 LOC106310770 LOC106298286 LOC106316788 LOC106342327 LOC106343046 LOC106303272 LOC106333043 LOC106322568 LOC106332187 LOC106311515 LOC106293092 LOC106300650 LOC106340482
LOC106311866 LOC106292753 LOC106313607 LOC106305346 LOC106301032 LOC106316233 LOC106322790 LOC106316087 LOC106323658 LOC106305432 LOC106309961 LOC106309763 LOC106297055 LOC106334687 LOC106311416 LOC106319515 LOC106318036 LOC106325613 LOC106339605 LOC106322474 LOC106315577 LOC106312539 LOC106310344 LOC106296607 LOC106316988
LOC106332063 LOC106331424 LOC106335085 LOC106330680 LOC106309608 LOC106325385 LOC106308422 LOC106305401 LOC106335212 LOC106333155 LOC106298465 LOC106322760 LOC106312933 LOC106327440 LOC106293581 LOC106309297 LOC106340745 LOC106307636 LOC106333725 LOC106338999 LOC106312182 LOC106299722 LOC106327130 LOC106306244 LOC106321658
LOC106315536 LOC106331294 LOC106336975 LOC106295860 LOC106306225 LOC106293440 LOC106333048 LOC106296514 LOC106316007
